UMP biosynthesis via de novo pathway in Polaribacter pectinis

Class: Pyrimidine metabolism. Proteins placed by automatic annotation (unreviewed entries).

Sub-pathway: (S)-dihydroorotate from bicarbonate
Step 1 of 3: carbamoyl-phosphate synthase (glutamine-hydrolyzing) (EC 6.3.5.5); glutaminase (EC 3.5.1.2). Genes: carA (H9W90_08330, A0A7G9L6G8)
  hydrogencarbonate + L-glutamine + 2 ATP + H2O = carbamoyl phosphate + L-glutamate + 2 ADP + phosphate + 2 H(+) [RHEA:18633]
  L-glutamine + H2O = L-glutamate + NH4(+) [RHEA:15889]
Step 2 of 3: aspartate carbamoyltransferase (EC 2.1.3.2). Genes: pyrB (H9W90_07775, A0A7G9LEF1)
  carbamoyl phosphate + L-aspartate = N-carbamoyl-L-aspartate + phosphate + H(+) [RHEA:20013]

Sub-pathway: orotate from (S)-dihydroorotate (quinone route)
Step 1 of 1: dihydroorotate dehydrogenase (quinone) (EC 1.3.5.2). Genes: pyrD (H9W90_03510, A0A7G9LC51)
  (S)-dihydroorotate + a quinone = orotate + a quinol [RHEA:30187]

Sub-pathway: UMP from orotate
Step 1 of 2: orotate phosphoribosyltransferase (EC 2.4.2.10). Genes: pyrE (H9W90_07960, A0A7G9L698)
  orotidine 5'-phosphate + diphosphate = orotate + 5-phospho-alpha-D-ribose 1-diphosphate [RHEA:10380]
Step 2 of 2: orotidine-5'-phosphate decarboxylase (EC 4.1.1.23). Genes: pyrF (H9W90_00900, A0A7G9LAR5)
  orotidine 5'-phosphate + H(+) = UMP + CO2 [RHEA:11596]
